One subsystem of EMBL GEMs Tepidiphilus thermophilus JCM 19170, a genome-scale metabolic model of Tepidiphilus thermophilus JCM 19170: 54 reactions and 39 genes.
The model file names no subsystems; reactions are grouped by the subsystem or pathway that their identifiers have in BiGG, VMH, KEGG or MetaCyc, so a group may be only a fragment of its pathway.

reaction | equation | compartment | EC | gene rule | PMID
2hh24dd hydratase | H2O + 2-Hydroxyhepta-2-4-dienedioate -> 2,4-Dihydroxyhept-2-enedioate | cytosol | - | WP_055422899.1 | -
2,4-dihydroxyhept-2-ene-1,7-dioic acid aldolase | 2,4-Dihydroxyhept-2-enedioate -> Pyruvate + Succinic semialdehyde | cytosol | 4.1.2.52 | - | -
Arabinose-5-phosphate isomerase | D-Ribulose 5-phosphate <-> D-Arabinose 5-phosphate | cytosol | 5.3.1.13 | WP_028874093.1 | -
N-acetylmuramate 6-phosphate hydrolase | N-acetylmuramate 6-phosphate + H2O -> N-Acetyl-D-glucosamine 6-phosphate + D-Lactate | cytosol | 4.2.1.126 | - | -
Aldehyde dehydrogenase (propanal, NADP) | H2O + NADP+ + Propanal -> 2 H+ + NADPH + Propionate (n-C3:0) | cytosol | - | WP_055423323.1 | -
Acetate-CoA ligase (ADP-forming) | ATP + CoA + Propionate (n-C3:0) -> ADP + Phosphate + Propanoyl-CoA | cytosol | 6.2.1.13 | WP_055422696.1 or WP_055424299.1 | -
Pyruvate synthase | 2-Oxobutanoate + CoA + Ferredoxin (oxidized form 4:2) <-> CO2 + H+ + Propanoyl-CoA + Ferredoxin (reduced form 4:2) | cytosol | - | - | -
4-methyl-2-oxopentaoate dehydrogenase (ferredoxin) | 4-Methyl-2-oxopentanoate + CoA + Ferredoxin (oxidized form 4:2) <-> CO2 + H+ + Isovaleryl-CoA + Ferredoxin (reduced form 4:2) | cytosol | - | - | -
3-methyl-2-oxopentanoate dehydrogenase (ferredoxin) | (S)-3-Methyl-2-oxopentanoate + CoA + Ferredoxin (oxidized form 4:2) <-> CO2 + H+ + 2-Methylbutanoyl-CoA + Ferredoxin (reduced form 4:2) | cytosol | - | - | -
3-oxoacid CoA-transferase (Succinyl-CoA: 3-methylbutanoate) | Succinyl-CoA + 3-Methylbutanoic acid <-> Succinate + Isovaleryl-CoA | cytosol | - | - | -
Propanoyl-CoA: succinate CoA-transferase | Propanoyl-CoA + Succinate -> Propionate (n-C3:0) + Succinyl-CoA | cytosol | 2.8.3.1 | WP_055423165.1 | -
Propionate kinase | ADP + Propanoyl phosphate <-> ATP + Propionate (n-C3:0) | cytosol | 2.7.2.15 | WP_055422484.1 | -
Methylmalonyl-CoA mutase | Succinyl-CoA -> (S)-Methylmalonyl-CoA | cytosol | - | WP_055423916.1 | -
Methylmalonyl-CoA decarboxylase | H+ + (S)-Methylmalonyl-CoA -> CO2 + Propanoyl-CoA | cytosol | 4.1.1.9 | - | -
Phosphate acetyltransferase | Phosphate + Propanoyl-CoA -> CoA + Propanoyl phosphate | cytosol | 2.3.1.8 | - | -
Methylmalonyl-CoA epimerase | (R)-Methylmalonyl-CoA <-> (S)-Methylmalonyl-CoA | cytosol | 5.1.99.1 | WP_088178269.1 | -
Methylmalonyl-CoA mutase | Succinyl-CoA -> (R)-Methylmalonyl-CoA | cytosol | 5.4.99.2 | WP_055423916.1 | -
L-fucose isomerase | D Arabinose <-> D-Ribulose | cytosol | 5.3.1.3 | WP_082438347.1 | -
3,5-cyclic-nucleotide phosphodiesterase | H2O + Cyclic diguanosine monophosphate -> H+ + 5-Phosphoguanylyl(3->5)guanosine | cytosol | - | WP_055422645.1 or WP_055422873.1 or WP_082438349.1 or WP_082438387.1 | -
Diacetylchitobiose-6-phosphate hydrolase | Diacetylchitobiose-6-phosphate + H2O -> N-Acetyl-D-glucosamine + N-Acetyl-D-glucosamine 6-phosphate | cytosol | - | - | -
Beta-fructofuranosidase | H2O + Sucrose 6-phosphate -> D-Fructose + D-Glucose 6-phosphate | cytosol | 3.2.1.26 | - | -
Hexokinase (D-fructose:ATP) | ATP + D-Fructose -> ADP + D-Fructose 6-phosphate + H+ | cytosol | 2.7.1.4 | - | -
Phosphoglucomutase | D-Glucose 1-phosphate <-> D-Glucose 6-phosphate | cytosol | 5.4.2.5 | - | -
Formyl-CoA Transferase | Formyl-CoA + Oxalate <-> Formate + Oxalyl-CoA | cytosol | 2.8.3.16 | WP_055423341.1 | -
Glycerol-2-phosphate phosphatase | Glycerol 2-phosphate + H2O -> Glycerol + Phosphate | cytosol | 3.1.3.19 | WP_055422761.1 | -
Glycerol-3-phosphate dehydrogenase (NADP) | Glycerol 3-phosphate + NADP+ <-> Dihydroxyacetone phosphate + H+ + NADPH | cytosol | 1.1.1.94 | WP_055423787.1 | -
Aldose-1-epimerase | Beta D-Galactose -> D-Galactose | periplasm | 5.1.3.3 | WP_055423989.1 | -
Hydroxypyruvate isomerase | Hydroxypyruvate <-> 2-Hydroxy-3-oxopropanoate | cytosol | 5.3.1.22 | - | -
Tartronate semialdehyde reductase | 2-Hydroxy-3-oxopropanoate + H+ + NADH <-> (R)-Glycerate + NAD+ | cytosol | 1.1.1.60 | WP_055424206.1 | -
Hydroxypyruvate reductase (NADH) | H+ + Hydroxypyruvate + NADH -> (R)-Glycerate + NAD+ | cytosol | 1.1.1.81 | WP_055424425.1 | -
Hydroxypyruvate reductase (NADPH) | H+ + Hydroxypyruvate + NADPH -> (R)-Glycerate + NADP+ | cytosol | 1.1.1.81 | WP_055424425.1 | -
Lactaldehyde dehydrogenase | H2O + L-Lactaldehyde + NAD+ -> 2 H+ + L-Lactate + NADH | cytosol | 1.2.1.22 | WP_055423323.1 | -
Lacaldehyde reductase (S-propane-1,2-diol forming) | H+ + L-Lactaldehyde + NADH <-> (S)-Propane-1,2-diol + NAD+ | cytosol | 1.1.1.77 | - | -
Malate decarboxylating oxidoreductase (decarboxylating) | D-Malate + NAD+ -> CO2 + NADH + Pyruvate | cytosol | 1.1.1.83 | - | -
2-methylcitrate dehydratase | 2-Methylcitrate -> Cis-2-Methylaconitate + H2O | cytosol | 4.2.1.79 | - | -
2-methylisocitrate dehydratase | Cis-2-Methylaconitate + H2O <-> Methylisocitrate | cytosol | 4.2.1.99 | WP_055422713.1 or WP_055422741.1 | -
2-oxopent-4-enoate hydratase | H2O + 2-Oxopent-4-enoate -> 4-Hydroxy-2-oxopentanoate | cytosol | 4.2.1.80 | WP_055422899.1 or WP_055422902.1 | -
4-hydroxy-2-oxopentanoate aldolase | 4-Hydroxy-2-oxopentanoate -> Acetaldehyde + Pyruvate | cytosol | 4.1.3.39 | WP_055422900.1 | -
Aldehyde dehydrogenase (acetaldehyde, NAD) | Acetaldehyde + H2O + NAD+ -> Acetate + 2 H+ + NADH | cytosol | 1.2.1.5 | WP_055423102.1 or WP_055423323.1 | -
Aldehyde dehydrogenase (acetaldehyde, NADP) | Acetaldehyde + H2O + NADP+ -> Acetate + 2 H+ + NADPH | cytosol | 1.2.1.5 | WP_055423323.1 | -
Phenylacetate-CoA ligase | ATP + CoA + Phenylacetic acid -> AMP + Phenylacetyl-CoA + Diphosphate | cytosol | 6.2.1.30 | WP_055423200.1 or WP_055423255.1 | -
Ring 1,2-phenylacetyl-CoA epoxidase (NADPH) | H+ + NADPH + O2 + Phenylacetyl-CoA -> H2O + NADP+ + Ring 1,2-epoxyphenylacetyl-CoA | cytosol | - | - | -
Ring 1,2-epoxyphenylacetyl-CoA isomerase (oxepin-CoA forming) | Ring 1,2-epoxyphenylacetyl-CoA <-> 2-oxepin-2(3H)-ylideneacetyl-CoA | cytosol | - | WP_028875201.1 | -
Oxepin-CoA hydrolase/ 3-oxo-5,6-dehydrosuberyl-CoA semialdehyde dehydrogenase (NADP+) | 2-oxepin-2(3H)-ylideneacetyl-CoA + 2 H2O + NADP+ -> 3-oxo-5,6-dehydrosuberyl-CoA + 2 H+ + NADPH | cytosol | - | WP_055423494.1 | -
3-oxo-5,6-dehydrosuberyl-CoA thiolase | 3-oxo-5,6-dehydrosuberyl-CoA + CoA -> 2,3-dehydroadipyl-CoA + Acetyl-CoA | cytosol | 2.3.1.223 | WP_028875201.1 and WP_055423105.1 | -
2,3-dehydroadipyl-CoA hydratase | 2,3-dehydroadipyl-CoA + H2O <-> (3S)-3-Hydroxyadipyl-CoA | cytosol | 4.2.1.17 | WP_055422957.1 or WP_055423914.1 | -
3-hydroxyadipyl-CoA dehydrogenase (NAD+) | (3S)-3-Hydroxyadipyl-CoA + NAD+ <-> H+ + NADH + 3-Oxoadipyl-CoA | cytosol | 1.1.1.35 | - | -
Phosphoglycolate phosphatase | 2-Phosphoglycolate + H2O -> Glycolate + Phosphate | cytosol | 3.1.3.18 | WP_055422573.1 or WP_055424188.1 | -
Glycolate oxidase | Glycolate + Ubiquinone-8 -> Glyoxylate + Ubiquinol-8 | cytosol | - | (WP_055422504.1 and WP_055422505.1) or (WP_055422504.1 and WP_055422505.1 and WP_055422506.1) | -
Glycolate oxidase | Glycolate + Menaquinone 8 -> Glyoxylate + Menaquinol 8 | cytosol | - | (WP_055422504.1 and WP_055422505.1) or (WP_055422504.1 and WP_055422505.1 and WP_055422506.1) | -
Glycolate oxidase | 2-Demethylmenaquinone 8 + Glycolate -> 2-Demethylmenaquinol 8 + Glyoxylate | cytosol | - | (WP_055422504.1 and WP_055422505.1) or (WP_055422504.1 and WP_055422505.1 and WP_055422506.1) | -
Phosphomannomutase | D-Mannose 1-phosphate <-> D-Mannose 6-phosphate | cytosol | 5.4.2.8 | WP_055423691.1 | -
Alpha,alpha-trehalase (periplasm) | H2O + Trehalose -> 2 D-Glucose | periplasm | 3.2.1.28 | - | -
UDPglucose 4-epimerase | UDPglucose <-> UDPgalactose | cytosol | 5.1.3.2 | WP_055423164.1 | -

Genes: WP_055422899.1, WP_028874093.1, WP_055422696.1, WP_055424299.1, WP_055423102.1, WP_055423323.1, WP_082438347.1, WP_055422645.1, WP_055422873.1, WP_082438349.1, WP_082438387.1, WP_055422957.1, WP_055423914.1, WP_055423341.1, WP_055422761.1, WP_055423787.1, WP_055423989.1, WP_055422504.1, WP_055422505.1, WP_055422506.1, WP_055422900.1, WP_055424425.1, WP_055422713.1, WP_055422741.1, WP_088178269.1, WP_055423916.1, WP_055422902.1, WP_055423494.1, WP_028875201.1, WP_055423105.1, WP_055423200.1, WP_055423255.1, WP_055422573.1, WP_055424188.1, WP_055423691.1, WP_055422484.1, WP_055423165.1, WP_055424206.1, WP_055423164.1

Subsystem: Alternate Carbon Metabolism